Glycogen biosynthesis in Orlajensenia leifsoniae

Class: Glycan biosynthesis. Proteins placed by automatic annotation (unreviewed entries).

Member: glucose-1-phosphate adenylyltransferase (EC 2.7.7.27). Genes: glgC (E4M00_06210, A0A4Y9R6D0)
  alpha-D-glucose 1-phosphate + ATP + H(+) = ADP-alpha-D-glucose + diphosphate [RHEA:12120]
Member: maltokinase (EC 2.7.1.175). Genes: E4M00_03660 (A0A4Y9R9X1)
  D-maltose + ATP = alpha-maltose 1-phosphate + ADP + H(+) [RHEA:31915]
Other members. Genes: glgB (E4M00_07505, A0A4Y9R403)
